One subsystem of Path2Models BMID000000140710, a genome-scale metabolic model of Shigella boydii serotype 18 (strain CDC 3083-94 / BS512): 28 reactions and 30 genes.
The model assigns no subsystems; reactions are grouped by the KEGG pathway of their KEGG reaction, so a group may be only a fragment of its pathway. Arrows are two-way because the pipeline did not curate directions.

reaction | equation | compartment | EC | gene rule | PMID
dihydrofolate:NAD+ oxidoreductase | H(+) + NADH(2-) + folate <=> dihydrofolate(2-) + NAD(+) | intracellular | 1.5.1.3 | SbBS512_E0042 | -
5,6,7,8-tetrahydrofolate:NAD+ oxidoreductase | H(+) + NADH(2-) + dihydrofolate(2-) <=> (6S)-5,6,7,8-tetrahydrofolate + NAD(+) | intracellular | 1.5.1.3 | SbBS512_E0042 or SbBS512_E1793 | -
5,6,7,8-tetrahydrofolate:NAD+ oxidoreductase | 2 H(+) + 2 NADH(2-) + folate <=> (6S)-5,6,7,8-tetrahydrofolate + 2 NAD(+) | intracellular | 1.5.1.3 | SbBS512_E0042 | -
5,6,7,8-tetrahydrofolate:NADP+ oxidoreductase | H(+) + dihydrofolate(2-) + NADPH <=> NADP(+) + (6S)-5,6,7,8-tetrahydrofolate | intracellular | 1.5.1.3 | SbBS512_E0042 or SbBS512_E1793 or MetaCyc_GI0O_42_MONOMER | -
dihydrofolate:NADP+ oxidoreductase | H(+) + NADPH + folate <=> dihydrofolate(2-) + NADP(+) | intracellular | 1.5.1.3 | SbBS512_E0042 | -
7,8-dihydropteroate:L-glutamate ligase (ADP-forming) | H(+) + dihydrofolate(2-) + ADP + phosphate <=> ATP + L-glutamate + 7,8-dihydropteroate | intracellular | 6.3.2.12, 6.3.2.17 | SbBS512_E2693 or MetaCyc_GI0O_2691_MONOMER | -
2-amino-4-hydroxy-6-hydroxymethyl-7,8-dihydropteridine-diphosphate:4-aminobenzoate 2-amino-4-hydroxydihydropteridine-6-methenyltransferase | 2-Amino-4-hydroxy-6-hydroxymethyl-7,8-dihydropteridine diphosphate + 4-aminobenzoate <=> diphosphate(3-) + 7,8-dihydropteroate | intracellular | 2.5.1.15 | SbBS512_E3593 or MetaCyc_GI0O_3593_MONOMER | -
2-amino-4-hydroxy-6-hydroxymethyl-7,8-dihydropteridine:4-aminobenzoate 2-amino-4-hydroxydihydropteridine-6-methenyltransferase | H2O + 7,8-dihydropteroate <=> 4-aminobenzoate + 2-amino-6-(hydroxymethyl)-7,8-dihydropteridin-4-ol | intracellular | 2.5.1.15 | SbBS512_E3593 | -
ATP:2-amino-4-hydroxy-6-hydroxymethyl-7,8-dihydropteridine 6'-pyrophosphotransferase | H(+) + 2-Amino-4-hydroxy-6-hydroxymethyl-7,8-dihydropteridine diphosphate + AMP <=> ATP + 2-amino-6-(hydroxymethyl)-7,8-dihydropteridin-4-ol | intracellular | 2.7.6.3 | SbBS512_E0133 or MetaCyc_GI0O_133_MONOMER | -
2-amino-4-hydroxy-6-(D-erythro-1,2,3-trihydroxypropyl)-7,8-dihydropteridine glycolaldehyde-lyase | 7,8-dihydroneopterin <=> glycolaldehyde + 2-amino-6-(hydroxymethyl)-7,8-dihydropteridin-4-ol | intracellular | 4.1.2.25 | SbBS512_E3489 or MetaCyc_GI0O_3490_MONOMER | -
4-amino-4-deoxychorismate pyruvate-lyase | H(+) + pyruvate + 4-aminobenzoate <=> 4-amino-4-deoxychorismate(1-) | intracellular | 4.1.3.38 | SbBS512_E2228 or MetaCyc_GI0O_2230_MONOMER | -
chorismate:L-glutamine aminotransferase | chorismate(2-) + L-glutamine zwitterion <=> 4-amino-4-deoxychorismate(1-) + L-glutamate | intracellular | 2.6.1.85 | SbBS512_E2073 or SbBS512_E3736 or MetaCyc_GI0O_217_MONOMER or MetaCyc_GI0O_2074_MONOMER or MetaCyc_GI0O_3736_MONOMER or MetaCyc_GI0O_3891_MONOMER | -
Tetrahydrofolyl-[Glu](n):L-glutamate gamma-ligase (ADP-forming) | Tetrahydrofolyl-[Glu](n) + ATP + L-glutamate <=> Tetrahydrofolyl-[Glu](n) + ADP + phosphate | intracellular | 6.3.2.17 | SbBS512_E2693 | -
Tetrahydrofolate:L-glutamate gamma-ligase (ADP-forming) | ATP + (6S)-5,6,7,8-tetrahydrofolate + L-glutamate <=> a tetrahydrofolate-glutamate + ADP + phosphate | intracellular | 6.3.2.17 | SbBS512_E2693 | -
GTP 8,9-lyase (cyclic pyranopterin monophosphate-forming) | H2O + GTP <=> diphosphate(3-) + cyclic pyranopterin monophosphate hydrate | intracellular | 4.1.99.18 | SbBS512_E2569 or SbBS512_E2571 | -
R09395 | cyclic pyranopterin monophosphate hydrate + 2 a sulfur acceptor <=> Molybdopterin | intracellular | - | SbBS512_E2567 or SbBS512_E2568 | -
R04638 | H2O + 7,8-dihydroneopterin 3'-triphosphate(4-) <=> H(+) + diphosphate(3-) + 7,8-dihydroneopterin 3'-phosphate(2-) | intracellular | 3.6.1.-, 3.6.1.n4 | MetaCyc_GI0O_1103_MONOMER | -
R04621 | phosphate + 7,8-dihydroneopterin <=> 7,8-dihydroneopterin 3'-phosphate(2-) + H2O | intracellular | 3.6.1.- | - | -
5,6,7,8-tetrahydrofolate:NADP+ oxidoreductase | 2 H(+) + 2 NADPH + folate <=> 2 NADP(+) + (6S)-5,6,7,8-tetrahydrofolate | intracellular | 1.5.1.3 | SbBS512_E0042 | -
7-aminomethyl-7-carbaguanine:NADP+ oxidoreductase | 3 H(+) + 7-cyano-7-deazaguanine + 2 NADPH <=> 7-ammoniomethyl-7-deazaguanine + 2 NADP(+) | intracellular | 1.7.1.13 | SbBS512_E3078 or MetaCyc_GI0O_3075_MONOMER | -
GTP 8,9-hydrolase | H(+) + H2O + GTP <=> Formamidopyrimidine nucleoside triphosphate | intracellular | 3.5.4.16 | SbBS512_E0813 | -
formamidopyrimidine nucleoside triphosphate amidohydrolase | H2O + Formamidopyrimidine nucleoside triphosphate <=> 2 H(+) + formate + triaminopyrimidine triphosphate | intracellular | 3.5.4.16 | SbBS512_E0813 | -
2,5-Diaminopyrimidine nucleoside triphosphate mutase | H(+) + triaminopyrimidine triphosphate <=> 2,5-Diamino-6-(5'-triphosphoryl-3',4'-trihydroxy-2'-oxopentyl)- amino-4-oxopyrimidine | intracellular | 3.5.4.16 | SbBS512_E0813 | -
2-Amino-4-hydroxy-6-(erythro-1,2,3-trihydroxypropyl) dihydropteridine triphosphate hydrolase | H(+) + H2O + 7,8-dihydroneopterin 3'-triphosphate(4-) <=> 2,5-Diamino-6-(5'-triphosphoryl-3',4'-trihydroxy-2'-oxopentyl)- amino-4-oxopyrimidine | intracellular | 3.5.4.16 | SbBS512_E0813 | -
7-carboxy-7-carbaguanine:ammonia ligase (ADP-forming) | H(+) + H2O + 7-cyano-7-deazaguanine + ADP + phosphate <=> NH4(+) + ATP + 7-carboxy-7-deazaguanine | intracellular | 6.3.4.20 | SbBS512_E0367 | -
6-carboxy-5,6,7,8-tetrahydropterin ammonia-lyase | H(+) + 6-carboxy-5,6,7,8-tetrahydropterin <=> NH4(+) + 7-carboxy-7-deazaguanine | intracellular | 4.3.99.3 | SbBS512_E3099 | -
2-amino-4-hydroxy-6-(erythro-1,2,3-trihydroxypropyl) dihydropteridine triphosphate lyase | H(+) + triphosphate(4-) + 6-pyruvoyl-5,6,7,8-tetrahydropterin <=> H(+) + 7,8-dihydroneopterin 3'-triphosphate(4-) | intracellular | 4.2.3.12 | SbBS512_E3108 | -
7,8-dihydroneopterin 3'-triphosphate acetaldehyde-lyase (6-carboxy-5,6,7,8-tetrahydropterin and triphosphate-forming) | H(+) + H2O + 7,8-dihydroneopterin 3'-triphosphate(4-) <=> 2 H(+) + 6-carboxy-5,6,7,8-tetrahydropterin + triphosphate(4-) + acetaldehyde | intracellular | 4.1.2.50 | SbBS512_E3108 | -

Subsystem: Folate biosynthesis